Organism: Triticum aestivum
Source: MapMan bin assignment (PLAZA 5.0)

Genes assigned to this bin (3):
- LOC123087191 (proteasome subunit beta type-2)
- LOC123095779 (proteasome subunit beta type-2)
- LOC543169 (proteasome subunit beta type-2)

MapMan bin: Protein homeostasis > ubiquitin-proteasome system > 26S proteasome > 20S core particle > beta-type components > component beta type-4
Identifier: 19.2.5.1.2.4
Parent bin: Protein homeostasis > ubiquitin-proteasome system > 26S proteasome > 20S core particle > beta-type components
